Nitrogen metabolism - Mitsuaria sp. 7
KEGG pathway miu00910
Organism: Mitsuaria sp. 7 (Prokaryotes > Bacteria > Betaproteobacteria > Roseateles)
Derived from the reference map by orthology, which does not show that the pathway is active here.
Class: Metabolism > Energy metabolism

## Reactions
  Ammonia => L-Glutamine. ATP + L-Glutamate + Ammonia <=> ADP + Orthophosphate + L-Glutamine (R00253, EC 6.3.1.2). Catalysed by glutamine synthetase: ABE85_07435.
  L-Glutamate <=> Ammonia. L-Glutamate + NAD+ + H2O <=> 2-Oxoglutarate + Ammonia + NADH + H+ (R00243, EC 1.4.1.3). Catalysed by glutamate dehydrogenase (NAD(P)+): ABE85_23310.
  L-Glutamate <=> Ammonia. L-Glutamate + NADP+ + H2O <=> 2-Oxoglutarate + Ammonia + NADPH + H+ (R00248, EC 1.4.1.3). Catalysed by glutamate dehydrogenase (NAD(P)+): ABE85_23310.
  CO2 => HCO3-. HCO3- + H+ <=> CO2 + H2O (R10092, EC 4.2.1.1). Catalysed by carbonic anhydrase: ABE85_18495; carbonic anhydrase: ABE85_08870, ABE85_16650, ABE85_18465; carbonic anhydrase: ABE85_03345.
  HCO3- + Cyanate => Carbamate. Cyanate + H+ + HCO3- <=> CO2 + Carbamate (R03546, EC 4.2.1.104). Catalysed by cyanate lyase: ABE85_11720.
  2-Nitropropane => Nitrite. Ethylnitronate + Oxygen + Reduced FMN <=> Acetaldehyde + Nitrite + FMN + H2O (R00025, EC 1.13.12.16). Catalysed by nitronate monooxygenase: ABE85_14060, ABE85_18855.
  Nitrile => Ammonia. Nitrile + 2 H2O <=> Carboxylate + Ammonia (R00540, EC 3.5.5.1). Catalysed by nitrilase: ABE85_05105.

## Other genes on the map
  ABE85_11705: nitrate ABC transporter substrate-binding protein [K15576]
  ABE85_11710: nitrate ABC transporter permease [K15577]
  ABE85_11715: nitrate ABC transporter ATPase [K15578; EC 7.3.2.4]
